Organism: Tarenaya hassleriana
Source: SpiderflowerCyc enzyme list, placed on PMN pathways by enzyme name (computationally predicted pathway/genome database)

Reactions in order:
1. S-adenosyl-L-methionine + (8S)-8-amino-7-oxononanoate <=> S-adenosyl-4-methylsulfanyl-2-oxobutanoate + (7R,8S)-diaminononanoate (EC 2.6.1.62)
   enzyme: 7,8-diaminopelargonic acid synthase, encoded by LOC104811804
2. (7R,8S)-diaminononanoate + CO2 + ATP => dethiobiotin + phosphate + ADP + 3 H+ (EC 6.3.3.3)
   enzyme: dethiobiotin synthetase, encoded by LOC104811804
3. 2 S-adenosyl-L-methionine + a sulfurated [sulfur carrier] + dethiobiotin + 2 reduced [2Fe-2S] ferredoxin => an unsulfurated [sulfur carrier] + biotin + 2 5'-deoxyadenosine + 2 L-methionine + 2 oxidized [2Fe-2S] ferredoxin (EC 2.8.1.6)
   enzyme: biotin synthase, encoded by LOC104812344, LOC104817643, LOC104819003, LOC104798404, LOC104799066, LOC104823133, LOC104800063, LOC104803617

Genes (9): LOC104811804, LOC104812344, LOC104817643, LOC104819003, LOC104798404, LOC104799066, LOC104823133, LOC104800063, LOC104803617

This is the pathway biotin biosynthesis from 8-amino-7-oxononanoate I

Identifier: PWY0-1507
Synonyms: biotin biosynthesis from 7-keto-8-aminopelargonate
Pathway class: Biotin Biosynthesis
Linked pathways: (8S)-8-amino-7-oxononanoate -> 8-amino-7-oxononanoate biosynthesis I; (8S)-8-amino-7-oxononanoate -> 8-amino-7-oxononanoate biosynthesis I
Evidence in the reference record: experimental

Summary (from the reference record of this pathway):
General information: biotin is a water soluble, heterocyclic cofactor for a small number of enzymes that facilitate the transfer of CO2 during carboxylation, decarboxylation and transcarboxylation reactions involved in fatty acid and carbohydrate metabolism [PMID 11706201, 15012185]. The biotin-requiring enzymes identified so far (including acetyl-CoA carboxylase, CPLX-6021, propionyl-CoA carboxylase, and pyruvate carboxylase) play essential roles in cell metabolism [PMID 8676868]. Biotin may also have functions in metabolism other than its mere catalytic role as an enzyme cofactor. It has been shown that biotin also carries out non-catalytic functions in the expression of methylcrotonyl-CoA carboxylase in Arabidopsis biotin-auxotroph mutants, by modulating and regulating gene expression [PMID 12644697]. Biotin biosynthesis is found in plants, bacteria (see BIOTIN-SYNTHESIS-PWY) and certain fungi. Although animals and most fungi cannot synthesize their own biotin, a daily intake is required for normal growth and development [PMID 11322938]. The biotin biosynthetic pathway has been explored in detail in bacteria (BIOTIN-SYNTHESIS-PWY). The ongoing success in sequencing whole genomes from other organisms has provided evidence that the general steps in bacterial biotin synthesis are conserved in plants [PMID 11322938]. About this pathway: The biotin pathway has been investigated using biotin-auxotroph mutants of bacteria and Arabidopsis thaliana. In Arabidopsis it could be shown that two enzymes correspond to certain mutations bio1 which has been shown to encode the biotin biosynthetic enzyme 7, 8-diaminopelargonic acid aminotransferase [PMID 8676868] and bio2 which encodes for the biotin synthase [PMID 8680961]. Biotin synthase is regarded as a key enzyme of the pathway. Despite of extensive studies the catalytic mechanism of this last step remains enigmatic and all the components involved in the reaction are not known yet. The reaction involves the insertion of a sulfur atom between the C 6 and C 9 of the imidazolidone ring of dethiobiotin and requires S-adenosyl-methionine (AdoMet) and a physiological reduction system to assemble the thiophene ring of biotin [PMID 0009501126]. During the reaction a radical species is generated by the reductive cleavage of AdoMet to introduce sulfur into dethiobiotin [PMID 11322938, 12714594]. The source of the sulfur in plants is not yet established but it has been proposed that biotin synthase itself may act as immediate sulfur donor hence proposing that biotin synthase is a reactant as well as a catalyst [PMID 9920791]. However, the biotin synthase activity could be clearly demonstrated in Arabidopsis utilizing the synthase and accessory proteins from E. coli [PMID 11706201]. It has been shown that mitochondrial components are necessary for the function of the enzyme, acting similar to the flavodoxin reduction system found in E. coli. The mitochondrial components identified were adrenodoxin, adrenodoxin reductase and cystein desulfurase (Nfs1) which proved to be essential for the plant biotin synthase reaction and accommodates the cellular location of the enzyme [PMID 12714594]. While the plant pathway is very similar to the bacterial one, a stable intermediate (9-mercaptodethiobiotin) was identified from cell cultures of lavender which differs from the pathway found in bacterial cells [PMID 8223585]. This compound is involved in the last step in biotin biosynthesis. The reaction, catalyzed by biotin synthase, is very complex and not yet fully understood. Furthermore, biotin synthase is the only enzyme of the pathway which has been investigated in plants on the molecular level [PMID 8680961, 9428635, 11706201, 12714594]. The enzyme catalyzing the first committed step of the biotin biosynthesis, i.e. 8-amino-7-oxononanoate synthase (AtbioF) is localised in the cytosol and not in the mitochondrium as is the last enzyme of the pathway biotin synthase. That strongly indicates that this pathway is compartimentalized which is also in contrast to the bacterial variant [PMID 16299174]. This complex spatial organization of biotin metabolism is comparable to the tetrahydrofolate biosynthesis (tetrahydrofolate biosynthesis II), another vitamin synthesized only by plants and microorganisms.
